Pyridoxal 5'-phosphate biosynthesis in Levilinea saccharolytica

Class: Cofactor biosynthesis. Proteins placed by automatic annotation (unreviewed entries).

Member: pyridoxal 5'-phosphate synthase (glutamine hydrolyzing) (EC 4.3.3.6). Genes: pdxS (ADN01_11875, A0A0P6XCA4)
  aldehydo-D-ribose 5-phosphate + D-glyceraldehyde 3-phosphate + L-glutamine = pyridoxal 5'-phosphate + L-glutamate + phosphate + 3 H2O + H(+) [RHEA:31507]
Member: pyridoxal 5'-phosphate synthase (glutamine hydrolyzing) (EC 4.3.3.6); glutaminase (EC 3.5.1.2). Genes: pdxT (ADN01_11870, A0A0P6XK04)
  aldehydo-D-ribose 5-phosphate + D-glyceraldehyde 3-phosphate + L-glutamine = pyridoxal 5'-phosphate + L-glutamate + phosphate + 3 H2O + H(+) [RHEA:31507]
  L-glutamine + H2O = L-glutamate + NH4(+) [RHEA:15889]
